Pathway: RNA polymerase - Vreelandella olivaria
KEGG pathway hol03020
Organism: Vreelandella olivaria (Prokaryotes > Bacteria > other Gammaproteobacteria > Vreelandella)
Genes are placed on KEGG's reference pathway by orthology. The organism may not use every step.
Class: Genetic Information Processing > Transcription

[Genes]
* rpoB (HORIV_02360): DNA-directed RNA polymerase subunit beta [K03043; EC 2.7.7.6]
* HORIV_02370: hypothetical protein [K03046; EC 2.7.7.6]
* HORIV_02380: hypothetical protein [K03046; EC 2.7.7.6]
* HORIV_02720: hypothetical protein [K03040; EC 2.7.7.6]
* rpoZ (HORIV_72300): DNA-directed RNA polymerase subunit omega [K03060; EC 2.7.7.6]
